Gut microbiome atlas model msp_0971: genome-scale metabolic model of Bacteroides sartorii (metagenomic species pangenome msp_0971)
An automatically built model of a metagenomic species pangenome from the Human Gut Microbiome Atlas. It has no gene rules.

The model has 1573 reactions, 1589 metabolites and 0 genes. Metabolites by compartment: cytosol 1441, boundary 147, extracellularC 1.
The model file names no subsystems; reactions are grouped by the subsystem or pathway that their identifiers have in BiGG, VMH, KEGG or MetaCyc, so a group may be only a fragment of its pathway.

Subsystems (reactions, genes):
- Reactions with no subsystem: 435, 0
- Transport: 158, 0
- Exchange and demand reactions: 138, 0
- Purine metabolism: 60, 0
- Pyrimidine metabolism: 44, 0
- Fatty acid biosynthesis: 39, 0
- Porphyrin and chlorophyll metabolism: 31, 0
- Galactose metabolism: 22, 0
- Alanine, aspartate and glutamate metabolism: 20, 0
- Glycine, serine and threonine metabolism: 20, 0
- Arginine and proline metabolism: 20, 0
- Pentose phosphate pathway: 17, 0
- Terpenoid backbone biosynthesis: 17, 0
- Starch and sucrose metabolism: 16, 0
- Cysteine and methionine metabolism: 16, 0
- Glycolysis / Gluconeogenesis: 15, 0
- Amino sugar and nucleotide sugar metabolism: 15, 0
- Lysine biosynthesis: 15, 0
- Ubiquinone and other terpenoid-quinone biosynthesis: 15, 0
- One carbon pool by folate: 15, 0
- Pentose and glucuronate interconversions: 15, 0
- Nicotinate and nicotinamide metabolism: 14, 0
- Folate biosynthesis: 14, 0
- Phenylalanine, tyrosine and tryptophan biosynthesis: 13, 0
- Valine, leucine and isoleucine degradation: 13, 0
- Valine, leucine and isoleucine biosynthesis: 13, 0
- Pantothenate and CoA biosynthesis: 12, 0
- Glyoxylate and dicarboxylate metabolism: 12, 0
- Aminoacyl-tRNA biosynthesis: 12, 0
- Drug metabolism - other enzymes: 12, 0
- Propanoate metabolism: 11, 0
- Histidine metabolism: 11, 0
- Riboflavin metabolism: 10, 0
- Pyruvate metabolism: 10, 0
- Citrate cycle (TCA cycle): 10, 0
- Fructose and mannose metabolism: 10, 0
- Vitamin B6 metabolism: 9, 0
- Thiamine metabolism: 9, 0
- Streptomycin biosynthesis: 8, 0
- Glycerophospholipid metabolism: 8, 0
- Glycerolipid metabolism: 8, 0
- Butanoate metabolism: 8, 0
- Primary bile acid biosynthesis: 8, 0
- Lipopolysaccharide biosynthesis: 8, 0
- Peptidoglycan biosynthesis: 7, 0
- Glutathione metabolism: 6, 0
- Methane metabolism: 6, 0
- Tryptophan metabolism: 6, 0
- Phenylalanine metabolism: 6, 0
- Sphingolipid metabolism: 6, 0
- Steroid hormone biosynthesis: 6, 0
- alpha-Linolenic acid metabolism: 6, 0
- Cyanoamino acid metabolism: 5, 0
- Nitrogen metabolism: 4, 0
- Lysine degradation: 4, 0
- Phosphonate and phosphinate metabolism: 4, 0
- Inositol phosphate metabolism: 4, 0
- Aminobenzoate degradation: 4, 0
- Phenylpropanoid biosynthesis: 4, 0
- Lipoic acid metabolism: 4, 0
- D-Glutamine and D-glutamate metabolism: 3, 0
- Sulfur metabolism: 3, 0
- Biotin metabolism: 3, 0
- Tyrosine metabolism: 3, 0
- Selenocompound metabolism: 3, 0
- Nitrotoluene degradation: 3, 0
- Retinol metabolism: 3, 0
- Taurine and hypotaurine metabolism: 2, 0
- D-Alanine metabolism: 2, 0
- Synthesis and degradation of ketone bodies: 2, 0
- beta-Alanine metabolism: 2, 0
- Carbon fixation in photosynthetic organisms: 2, 0
- L-idonate degradation: 2, 0
- Benzoate degradation: 2, 0
- Fatty Acid Degradation: 2, 0
- Butirosin and neomycin biosynthesis: 2, 0
- adenosylcobalamin biosynthesis II (aerobic): 2, 0
- tetrahydropteridine recycling: 2, 0
- Brassinosteroid biosynthesis: 2, 0
- Ascorbate and aldarate metabolism: 2, 0
- superpathway of fatty acid biosynthesis II (plant): 2, 0
- (aminomethyl)phosphonate degradation: 1, 0
- Tropane, piperidine and pyridine alkaloid biosynthesis: 1, 0
- pyruvate fermentation to acetate and lactate I: 1, 0
- superoxide radicals degradation: 1, 0
- glucose and glucose-1-phosphate degradation: 1, 0
- superpathway of chorismate metabolism: 1, 0
- S-methyl-5-thio-alpha-D-ribose 1-phosphate degradation II: 1, 0
- sorbitol biosynthesis II: 1, 0
- beta-alanine biosynthesis II: 1, 0
- choline-O-sulfate degradation: 1, 0
- superpathway of (Kdo)2-lipid A biosynthesis: 1, 0
- succinoglycan biosynthesis: 1, 0
- D-arabinose degradation II: 1, 0
- 4-hydroxyphenylacetate degradation: 1, 0
- sedoheptulose bisphosphate bypass: 1, 0
- homospermidine biosynthesis: 1, 0
- C5-Branched dibasic acid metabolism: 1, 0
- L-lysine biosynthesis I: 1, 0
- glycocholate metabolism (bacteria): 1, 0
- phenylmercury acetate degradation: 1, 0
- Biosynthesis of siderophore group nonribosomal peptides: 1, 0
- methylglyoxal degradation VI: 1, 0
- superpathway of seleno-compound metabolism: 1, 0
- Caprolactam degradation: 1, 0
- lactose degradation II: 1, 0
- Polycyclic aromatic hydrocarbon degradation: 1, 0
- Chloroalkane and chloroalkene degradation: 1, 0
- Chlorocyclohexane and chlorobenzene degradation: 1, 0
- poly(ribitol phosphate) wall teichoic acid biosynthesis I (B. subtilis): 1, 0
- acetyl-CoA fermentation to butanoate II: 1, 0
- Biosynthesis of ansamycins: 1, 0
- Biosynthesis of vancomycin group antibiotics: 1, 0
- Metabolism of xenobiotics by cytochrome P450: 1, 0
- colanic acid building blocks biosynthesis: 1, 0
- glycine betaine biosynthesis IV (from glycine): 1, 0
- long-chain fatty acid activation: 1, 0
- N-Glycan biosynthesis: 1, 0
- S-adenosyl-L-methionine cycle I: 1, 0
- Ether lipid metabolism: 1, 0
- Glycosphingolipid biosynthesis - ganglio series: 1, 0
- Penicillin and cephalosporin biosynthesis: 1, 0
- UREA CYCLE: 1, 0
- vancomycin resistance I: 1, 0
- Biosynthesis of unsaturated fatty acids: 1, 0
- Styrene degradation: 1, 0
- Geraniol degradation: 1, 0
- enterobacterial common antigen biosynthesis: 1, 0
- superpathway of cytosolic glycolysis (plants), pyruvate dehydrogenase and TCA cycle: 1, 0
- superpathway of branched chain amino acid biosynthesis: 1, 0
- spermine and spermidine degradation I: 1, 0
- Flavone and flavonol biosynthesis: 1, 0
- 1,5-anhydrofructose degradation: 1, 0
- sulfide oxidation III (persulfide dioxygenase): 1, 0
- Limonene and pinene degradation: 1, 0
- ATP biosynthesis: 1, 0
- L-leucine degradation I: 1, 0

Biomass reaction Biomass_Bacteria: 54.613 H2O + 59.98 ATP + 0.001787 NAD + 4.5e-05 NADH + 0.000335 NADPH + 0.000112 NADP + 0.000168 CoA + 0.01128 NH3 + 0.000223 FAD + 0.000223 Pyridoxal phosphate + 0.000223 S-Adenosyl-L-methionine + 0.000279 Acetyl-CoA + 0.2557 L-Glutamate + 0.000223 Heme + 0.003008 Mn2+ + 0.5953 Glycine + 0.003008 Zn2+ + 0.4991 L-Alanine + 0.2091 GTP + 0.3334 L-Lysine + 0.2342 L-Aspartate + 0.000223 GSH + 0.00376 Sulfate + 0.2874 L-Arginine + 0.1298 CTP + 0.2557 L-Glutamine + 0.2097 L-Serine + 0.000223 TPP + 0.003008 Cu2+ + 0.1493 L-Methionine + 0.1401 UTP + 0.004512 Ca2+ + 0.05523 L-Tryptophan + 0.18 L-Phenylalanine + 0.134 L-Tyrosine + 3.1e-05 Malonyl-CoA + 9.8e-05 Succinyl-CoA + 0.08899 L-Cysteine + 0.000223 Tetrahydrofolate + 0.004512 Cl- + 0.4378 L-Leucine + 0.02481 dATP + 0.03327 Putrescine + 0.0921 L-Histidine + 0.000223 5-10-Methylenetetrahydrofolate + 0.2148 L-Proline + 0.2342 L-Asparagine + 0.003008 Co2+ + 0.4119 L-Valine + 0.2465 L-Threonine + 0.000223 10-Formyltetrahydrofolate + 0.000223 Chorismate + 0.000223 Riboflavin + 0.02561 dGTP + 0.007519 Mg + 0.006744 Spermidine + 0.2823 L-Isoleucine + 0.000223 5-Methyltetrahydrofolate + 0.02561 dCTP + 0.02481 TTP + 0.000223 Siroheme + 5.5e-05 Bactoprenyl diphosphate + 0.006767 Fe2+ + 0.006767 fe3 + 0.001345 two linked disacharide tripeptide murein units (uncrosslinked, middle of chain) + 0.000605 two disacharide linked murein units, tripeptide crosslinked tetrapeptide (A2pm->D-ala) (middle of chain) + 0.005381 two linked disacharide tetrapeptide murein units (uncrosslinked, middle of chain) + 0.005448 two disacharide linked murein units, tetrapeptide corsslinked tetrapeptide (A2pm->D-ala) (middle of chain) + 0.000673 three disacharide linked murein units (tetrapeptide crosslinked tetrapeptide (A2pm->D-ala) & tetrapeptide corsslinked tetrapeptide (A2pm->D-ala)) (middle of chain) => 59.81 ADP + 58.8062 Phosphate + 0.7498 PPi + 59.81 H+ + Biomass